CMP-3-deoxy-D-manno-octulosonate biosynthesis in Robiginitalea biformata HTCC2501

Class: Nucleotide-sugar biosynthesis. Proteins placed by automatic annotation (unreviewed entries).

Sub-pathway: CMP-3-deoxy-D-manno-octulosonate from 3-deoxy-D-manno-octulosonate and CTP
Step 1 of 1: 3-deoxy-manno-octulosonate cytidylyltransferase (EC 2.7.7.38). Genes: kdsB (RB2501_12879, A4CK23)
  3-deoxy-alpha-D-manno-oct-2-ulosonate + CTP = CMP-3-deoxy-beta-D-manno-octulosonate + diphosphate [RHEA:23448]
